MapMan bin: RNA biosynthesis > RNA polymerase II-dependent transcription > transcription initiation > TFIIa basal transcription factor heterodimer > small subunit
Species: Oryza sativa ssp. indica
Database: MapMan bin assignment (PLAZA 5.0)
Identifier: 15.3.3.1.2
Parent bin: RNA biosynthesis > RNA polymerase II-dependent transcription > transcription initiation > TFIIa basal transcription factor heterodimer

Genes assigned to this bin (2):
- OsR498G0102771100.01
- OsR498G0509577500.01
